S-adenosyl-L-methionine biosynthesis in Clostridium sartagoforme AAU1

Class: Amino-acid biosynthesis. Proteins placed by automatic annotation (unreviewed entries).

Sub-pathway: S-adenosyl-L-methionine from L-methionine
Step 1 of 1: methionine adenosyltransferase (EC 2.5.1.6). Genes: metK (A500_13685, R9BX55)
  L-methionine + ATP + H2O = S-adenosyl-L-methionine + phosphate + diphosphate [RHEA:21080]
